Path2Models BMID000000140718: Pyruvate metabolism
Organism: Acidovorax citrulli (strain AAC00-1)
43 reactions and 77 genes.
The model assigns no subsystems; reactions are grouped by the KEGG pathway of their KEGG reaction, so a group may be only a fragment of its pathway. Arrows are two-way because the pipeline did not curate directions.

reaction | equation | compartment | EC | gene rule | PMID
Acetyl-CoA:acetyl-CoA C-acetyltransferase | CoA + acetoacetyl-CoA(4-) <-> 2 acetyl-CoA(4-) | intracellular | 2.3.1.16, 2.3.1.9 | Aave_0031 or Aave_2478 or Aave_2879 or Aave_3944 or Aave_4368 | -
acetyl-CoA:enzyme N6-(dihydrolipoyl)lysine S-acetyltransferase | dihydrolipoylprotein + acetyl-CoA(4-) <-> CoA + [Dihydrolipoyllysine-residue acetyltransferase] S-acetyldihydrolipoyllysine | intracellular | 2.3.1.12 | Aave_2463 or Aave_2433 or Aave_2462 or Aave_2464 or Aave_3246 | -
R03270 | H(+) + [Dihydrolipoyllysine-residue acetyltransferase] S-acetyldihydrolipoyllysine + Thiamine diphosphate <-> 2-Hydroxyethyl-ThPP + Enzyme N6-(lipoyl)lysine | intracellular | 1.2.4.1 | Aave_2462 or Aave_2433 or Aave_2463 or Aave_2464 or Aave_3246 | -
pyruvate:thiamin diphosphate acetaldehydetransferase (decarboxylating) | H(+) + H(+) + pyruvate + Thiamine diphosphate <-> CO(2) + 2-Hydroxyethyl-ThPP | intracellular | 1.2.4.1, 2.2.1.6, 4.1.1.1 | Aave_2462 or Aave_2263 or Aave_3111 or Aave_3112 or Aave_2433 or Aave_2463 or Aave_2464 or Aave_3246 or MetaCyc_GI5W_2493_MONOMER or MetaCyc_GI5W_3879_MONOMER | -
GTP:oxaloacetate carboxy-lyase (adding GTP;phosphoenolpyruvate-forming) | H(+) + oxaloacetate + GTP <-> CO(2) + GDP(2-) + phosphoenolpyruvate | intracellular | 4.1.1.32 | Aave_0138 or Aave_2000 or MetaCyc_GI5W_138_MONOMER | -
ITP:oxaloacetate carboxy-lyase (adding ITP; phosphoenolpyruvate-forming) | H(+) + CO(2) + phosphoenolpyruvate + IDP <-> ITP(3-) + oxaloacetate | intracellular | 4.1.1.32, 4.1.1.49 | Aave_0138 or Aave_2000 | -
(S)-malate:NAD+ oxidoreductase | H(+) + NADH(2-) + oxaloacetate <-> NAD(+) + (S)-malate | intracellular | 1.1.1.299, 1.1.1.37, 1.1.1.38 | Aave_2206 or MetaCyc_GI5W_2234_MONOMER | -
(S)-malate hydro-lyase (fumarate-forming) | H2O + fumarate(2-) <-> (S)-malate | intracellular | 4.2.1.2 | Aave_1489 or Aave_1491 or MetaCyc_GI5W_1504_MONOMER or MetaCyc_GI5W_1506_MONOMER | -
(S)-Malate:NADP+ oxidoreductase(oxaloacetate-decarboxylating) | CO(2) + pyruvate + NADPH <-> NADP(+) + (S)-malate | intracellular | 1.1.1.38, 1.1.1.39, 1.1.1.40, 4.1.1.3 | Aave_1095 or Aave_4759 or MetaCyc_GI5W_1099_MONOMER | -
(S)-Malate:(acceptor) oxidoreductase | H(+) + FAD + (S)-malate <-> H(+) + FADH2 + oxaloacetate | intracellular | 1.1.5.4, 1.1.99.16 | Aave_1166 | -
phosphate:oxaloacetate carboxy-lyase (adding phosphate;phosphoenolpyruvate-forming) | H(+) + oxaloacetate + phosphate <-> CO(2) + H2O + phosphoenolpyruvate | intracellular | 4.1.1.31 | Aave_2000 or Aave_0138 | -
pyruvate:ubiquinone oxidoreductase | H2O + pyruvate + Ubiquinone <-> CO(2) + acetate + Ubiquinol | intracellular | 1.2.5.1 | Aave_3833 | -
Acetaldehyde:NAD+ oxidoreductase | H2O + acetaldehyde + NAD(+) <-> 2 H(+) + NADH(2-) + acetate | intracellular | 1.17.1.4, 1.2.1.18, 1.2.1.19, 1.2.1.21, 1.2.1.22, 1.2.1.24, 1.2.1.28, 1.2.1.3, 1.2.1.31, 1.2.1.32, 1.2.1.36, 1.2.1.39, 1.2.1.41, 1.2.1.46, 1.2.1.47, 1.2.1.48, 1.2.1.5, 1.2.1.69, 1.2.1.8, 1.5.1.12 | Aave_2256 or Aave_2664 or Aave_2805 or Aave_3230 or MetaCyc_GI5W_115_MONOMER or MetaCyc_GI5W_1255_MONOMER or MetaCyc_GI5W_2284_MONOMER or MetaCyc_GI5W_2837_MONOMER | -
Acetyl-CoA hydrolase | H2O + acetyl-CoA(4-) <-> H(+) + CoA + acetate | intracellular | 3.1.2.1 | Aave_0100 or MetaCyc_GI5W_100_MONOMER | -
ATP:acetate adenylyltransferase | H(+) + acetate + ATP <-> diphosphate(3-) + acetyl AMP | intracellular | 6.2.1.1 | Aave_1499 | -
acetyl adenylate:CoA acetyltransferase | H(+) + AMP + acetyl-CoA(4-) <-> CoA + acetyl AMP | intracellular | 6.2.1.1 | Aave_1499 | -
Acetaldehyde:NADP+ oxidoreductase | H2O + NADP(+) + acetaldehyde <-> 2 H(+) + acetate + NADPH | intracellular | 1.2.1.3, 1.2.1.4, 1.2.1.5 | Aave_2256 or Aave_2664 or Aave_2805 or Aave_3230 | -
Acetate:CoA ligase (ADP-forming) | CoA + acetate + ATP <-> acetyl-CoA(4-) + ADP + phosphate | intracellular | 6.2.1.13 | Aave_1499 | -
acetyl-CoA:3-methyl-2-oxobutanoate C-acetyltransferase (thioester-hydrolysing, carboxymethyl-forming) | H2O + acetyl-CoA(4-) + 3-methyl-2-oxobutanoate <-> H(+) + CoA + (2S)-2-isopropylmalate(2-) | intracellular | 2.3.3.13, 4.1.3.12 | Aave_0019 or Aave_3108 or MetaCyc_GI5W_19_MONOMER or MetaCyc_GI5W_3145_MONOMER | -
acetyl-CoA:glyoxylate C-acetyltransferase (thioester-hydrolysing, carboxymethyl-forming) | H2O + acetyl-CoA(4-) + glyoxylate <-> H(+) + CoA + (S)-malate | intracellular | 2.3.3.9, 4.1.3.2 | Aave_0408 or MetaCyc_GI5W_409_MONOMER | -
(S)-malate:NAD+ oxidoreductase (decarboxylating) | NAD(+) + (S)-malate <-> NADH(2-) + CO(2) + pyruvate | intracellular | 1.1.1.38, 1.1.1.39, 1.1.1.40, 4.1.1.3 | Aave_1095 or Aave_4759 or MetaCyc_GI5W_4821_MONOMER or MetaCyc_GI5W_1099_MONOMER | -
pyruvate:ferredoxin 2-oxidoreductase (CoA-acetylating) | H(+) + CO(2) + reduced ferredoxin + acetyl-CoA(4-) <-> CoA + oxidized ferredoxin + pyruvate | intracellular | 1.2.7.-, 1.2.7.1 | Aave_2433 or Aave_2462 or Aave_2463 or Aave_2464 or Aave_3246 | -
ATP:pyruvate 2-O-phosphotransferase | pyruvate + ATP <-> H(+) + ADP + phosphoenolpyruvate | intracellular | 2.7.1.40 | Aave_4581 or Aave_1420 or Aave_1382 or MetaCyc_GI5W_4643_MONOMER | -
ATP:pyruvate,water phosphotransferase | H2O + pyruvate + ATP <-> 2 H(+) + AMP + phosphoenolpyruvate + phosphate | intracellular | 2.7.9.2 | Aave_1382 or Aave_4581 or MetaCyc_GI5W_1387_MONOMER | -
NTP:pyruvate O2-phosphotransferase | pyruvate + ribonucleoside triphosphate <-> ribonucleoside diphosphate + phosphoenolpyruvate | intracellular | 2.7.1.40 | Aave_4581 or Aave_1382 | -
ATP:oxaloacetate carboxy-lyase (transphosphorylating;phosphoenolpyruvate-forming) | CO(2) + ADP + phosphoenolpyruvate <-> ATP + oxaloacetate | intracellular | 4.1.1.49 | Aave_0138 or Aave_2000 | -
(S)-Lactate:oxaloacetate oxidoreductase | pyruvate + (S)-malate <-> (S)-lactate + oxaloacetate | intracellular | 1.1.99.7 | Aave_1959 or Aave_3519 | -
(S)-Lactate:ferricytochrome-c 2-oxidoreductase | 2 H(+) + pyruvate + 2 ferrocytochrome c <-> (S)-lactate + 2 ferricytochrome c | intracellular | 1.1.2.3 | Aave_1959 or Aave_3519 | -
(R)-Lactate:ferricytochrome-c 2-oxidoreductase | 2 H(+) + pyruvate + 2 ferrocytochrome c <-> 2 ferricytochrome c + (R)-lactate | intracellular | 1.1.2.4 | Aave_0095 | -
(R)-S-Lactoylglutathione hydrolase | H(+) + (R)-lactate + glutathione <-> (R)-S-lactoylglutathionate(1-) + H2O | intracellular | 3.1.2.6 | Aave_2651 or MetaCyc_GI5W_2684_MONOMER | -
(R)-S-Lactoylglutathione methylglyoxal-lyase (isomerizing) | methylglyoxal + glutathione <-> (R)-S-lactoylglutathionate(1-) | intracellular | 4.4.1.5 | Aave_2516 or Aave_2791 or Aave_3968 or MetaCyc_GI5W_2547_MONOMER or MetaCyc_GI5W_2823_MONOMER | -
(R)-Lactate:NAD+ oxidoreductase | H(+) + NADH(2-) + pyruvate <-> (R)-lactate + NAD(+) | intracellular | 1.1.1.28 | - | -
enzyme N6-(dihydrolipoyl)lysine:NAD+ oxidoreductase | H(+) + NADH(2-) + Enzyme N6-(lipoyl)lysine <-> dihydrolipoylprotein + NAD(+) | intracellular | 1.8.1.4 | Aave_2433 or Aave_2464 or Aave_3246 or Aave_3247 or Aave_3248 or Aave_2462 or Aave_2463 | -
(R)-Lactaldehyde:NAD+ oxidoreductase | H(+) + NADH(2-) + methylglyoxal <-> NAD(+) + (R)-lactaldehyde | intracellular | 1.1.1.21, 1.1.1.78, 1.1.1.79 | Aave_2182 or Aave_3758 or Aave_4350 | -
(S)-Lactate:NAD+ oxidoreductase | H(+) + NADH(2-) + pyruvate <-> (S)-lactate + NAD(+) | intracellular | 1.1.1.27 | Aave_1959 or Aave_3519 | -
(S)-lactaldehyde:NAD+ oxidoreductase | H2O + (S)-lactaldehyde + NAD(+) <-> 2 H(+) + NADH(2-) + (S)-lactate | intracellular | 1.2.1.-, 1.2.1.21, 1.2.1.22 | - | -
acetaldehyde:NAD+ oxidoreductase (CoA-acetylating) | H(+) + NADH(2-) + acetyl-CoA(4-) <-> CoA + acetaldehyde + NAD(+) | intracellular | 1.2.1.10 | MetaCyc_GI5W_115_MONOMER or MetaCyc_GI5W_1255_MONOMER or MetaCyc_GI5W_2284_MONOMER or MetaCyc_GI5W_2837_MONOMER | -
(S)-malate:NADP+ oxidoreductase | H(+) + oxaloacetate + NADPH <-> NADP(+) + (S)-malate | intracellular | 1.1.1.299, 1.1.1.82 | Aave_2206 | -
Acetyl-CoA:formate C-acetyltransferase | CoA + pyruvate <-> acetyl-CoA(4-) + formate | intracellular | 1.97.1.4, 2.3.1.54 | Aave_2433 or Aave_2462 or Aave_2463 or Aave_2464 or Aave_3246 | -
Acetyl-CoA:carbon-dioxide ligase (ADP-forming) | H(+) + malonyl-CoA(5-) + ADP + phosphate <-> acetyl-CoA(4-) + ATP + bicarbonate | intracellular | 6.4.1.2 | Aave_0857 or Aave_0858 or Aave_1213 or Aave_2322 or Aave_3510 | -
acetyl-CoA:phosphate acetyltransferase | CoA + acetyl phosphate(2-) <-> acetyl-CoA(4-) + phosphate | intracellular | 2.3.1.8 | MetaCyc_GI5W_4821_MONOMER | -
ATP:acetate phosphotransferase | acetyl phosphate(2-) + ADP <-> acetate + ATP | intracellular | 2.7.2.1, 2.7.2.15 | MetaCyc_GI5W_4305_MONOMER | -
Succinate:ubiquinone oxidoreductase | succinate(2-) + Ubiquinone <-> Ubiquinol + fumarate(2-) | intracellular | 1.3.5.1 | Aave_2201 or Aave_2202 or Aave_2203 or Aave_2204 | -